# ABC transporters - Triplophysa rosa
KEGG pathway tros02010
Organism: Triplophysa rosa (Eukaryotes > Animals > Fishes > Cypriniformes)
The steps and any description are KEGG's general ones. This genome's genes are matched to them by orthology.
Class: Environmental Information Processing > Membrane transport

The ATP-binding cassette (ABC) transporters form one of the largest known protein families, and are widespread in bacteria, archaea, and eukaryotes. They couple ATP hydrolysis to active transport of a wide variety of substrates such as ions, sugars, lipids, sterols, peptides, proteins, and drugs. The structure of a prokaryotic ABC transporter usually consists of three components; typically two integral membrane proteins each having six transmembrane segments, two peripheral proteins that bind and hydrolyze ATP, and a periplasmic (or lipoprotein) substrate-binding protein. Many of the genes for the three components form operons as in fact observed in many bacterial and archaeal genomes. On the other hand, in a typical eukaryotic ABC transporter, the membrane spanning protein and the ATP-binding protein are fused, forming a multi-domain protein with the membrane-spanning domain (MSD) and the nucleotide-binding domain (NBD).

Genes:
- cftr (130562817): cystic fibrosis transmembrane conductance regulator [K05031; EC 5.6.1.6]
- abcc8 (130552301): ATP-binding cassette sub-family C member 8 [K05032]
- abcc8b (130562542): ATP-binding cassette sub-family C member 8 [K05032]
- abcc9 (130547829): ATP-binding cassette sub-family C member 9 isoform X1 [K05033]
- abca1a (130552732): phospholipid-transporting ATPase ABCA1a isoform X1 [K05641]
- abca1b (130563554): phospholipid-transporting ATPase ABCA1b [K05641]
- abca7 (130570970): phospholipid-transporting ATPase ABCA1 isoform X1 [K05641]
- abca2 (130545757): ATP-binding cassette sub-family A member 2 [K05642]
- abca3b (130561859): phospholipid-transporting ATPase ABCA3 [K05643]
- abca4a (130547111): LOW QUALITY PROTEIN: retinal-specific phospholipid-transporting ATPase ABCA4a [K05644]
- abca4b (130554468): LOW QUALITY PROTEIN: retinal-specific phospholipid-transporting ATPase ABCA4 [K05644]
- abca12 (130555592): uncharacterized protein abca12 isoform X1 [K05646]
- abca5 (130569192): ATP-binding cassette sub-family A member 5 [K05648]
- tap1 (130557752): antigen peptide transporter 1 [K05653; EC 7.4.2.14]
- tap2a (130566601): antigen peptide transporter 2a [K05654; EC 7.4.2.14]
- tap2t (130569053): antigen peptide transporter 2 [K05654; EC 7.4.2.14]
- abcb8 (130546765): mitochondrial potassium channel ATP-binding subunit isoform X1 [K05655]
- abcb9 (130550005): ATP-binding cassette sub-family B member 9 [K05656]
- abcb10 (130559625): ATP-binding cassette sub-family B member 10, mitochondrial [K05657]
- abcb4 (130557621): ATP-binding cassette, sub-family B (MDR/TAP), member 4 [K05658; EC 7.6.2.2]
- abcb5 (130557600): ATP-dependent translocase ABCB1 [K05660]
- abcb6a (130552787): ATP-binding cassette sub-family B member 6 [K05661]
- abcb6b (130555702): ATP-binding cassette sub-family B member 6 [K05661]
- abcb7 (130563862): iron-sulfur clusters transporter ABCB7, mitochondrial [K05662]
- abcb11a (130555736): bile salt export pump [K05664]
- abcb11b (130571137): LOW QUALITY PROTEIN: bile salt export pump [K05664]
- abcc6a (130556739): multidrug resistance-associated protein 1 [K05665; EC 7.6.2.3]
- 130561046: multidrug resistance-associated protein 1-like isoform X1 [K05665; EC 7.6.2.3]
- 130561048: multidrug resistance-associated protein 1-like [K05665; EC 7.6.2.3]
- abcc1 (130561360): LOW QUALITY PROTEIN: multidrug resistance-associated protein 1 [K05665; EC 7.6.2.3]
- abcc2 (130559570): canalicular multispecific organic anion transporter 1 isoform X1 [K05666]
- abcc3 (130568938): ATP-binding cassette sub-family C member 3 isoform X1 [K05667]
- abcc5 (130562433): multidrug resistance-associated protein 5 [K05668]
- wu:fb13g09 (130563394): LOW QUALITY PROTEIN: ATP-binding cassette sub-family C member 5 [K05668]
- abcc13 (130546678): multidrug resistance-associated protein 1 [K05670]
- abcc12 (130554256): ATP-binding cassette sub-family C member 12 [K05672]
- abcc4 (130556555): multidrug resistance-associated protein 4 [K05673]
- abcc10 (130570980): ATP-binding cassette sub-family C member 10 [K05674]
- abcd1 (130567644): ATP-binding cassette sub-family D member 1 [K05675; EC 7.6.2.4]
- abcd2 (130548139): ATP-binding cassette sub-family D member 2 [K05676; EC 7.6.2.4]
- abcd3a (130547085): ATP-binding cassette sub-family D member 3a isoform X1 [K05677; EC 7.6.2.4]
- abcd3b (130554330): ATP-binding cassette sub-family D member 3b [K05677; EC 7.6.2.4]
- abcd4 (130546926): ATP-binding cassette sub-family D member 4 [K05678; EC 7.6.2.8]
- abcg1 (130564801): ATP-binding cassette sub-family G member 1 isoform X1 [K05679]
- abcg4a (130550691): ATP-binding cassette sub-family G member 4 [K05680]
- abcg4b (130564372): ATP-binding cassette sub-family G member 4b isoform X1 [K05680]
- abcg2a (130545540): broad substrate specificity ATP-binding cassette transporter ABCG2 [K05681]
- 130551145: broad substrate specificity ATP-binding cassette transporter ABCG2-like [K05681]
- abcg2b (130553106): broad substrate specificity ATP-binding cassette transporter ABCG2b [K05681]
- abcg2d (130553563): broad substrate specificity ATP-binding cassette transporter ABCG2d isoform X1 [K05681]
- abcg2c (130559141): broad substrate specificity ATP-binding cassette transporter ABCG2c isoform X1 [K05681]
- abcg5 (130559288): ATP-binding cassette sub-family G member 5 isoform X1 [K05683]
- abcg8 (130559286): ATP-binding cassette sub-family G member 8 [K05684]
